# Gpr87
Organism: Mus musculus (translated from human by orthology)
Identifier: Q99MT7
Protein name: G protein-coupled receptor 87

Regulation collected from pathway and interaction resources:
- Ar (Androgen receptor) regulates transcription of Gpr87 [HTRIdb; PMID 20610535]
- E2f4 (Transcription factor E2F4) regulates transcription of Gpr87 [HTRIdb; PMID 17531812]
- Foxp3 (Forkhead box protein P3) regulates transcription of Gpr87 [HTRIdb; PMID 20554955]
- Tp53 (Cellular tumor antigen p53) induces transcription of Gpr87 [ExTRI, GEREDB, NTNU.Curated, PAZAR, DoRothEA confidence D; PMID 19602589]